Protein lipoylation via exogenous pathway in Histoplasma capsulatum G186AR

Class: Protein modification. Proteins placed by automatic annotation (unreviewed entries).

Other members. Genes: HCBG_02396 (C0NGC4)
